Notch signaling
Organism: Equus caballus. WikiPathways WP61.
This pathway was inferred from Homo sapiens pathway WP61.gpml (WP61_r137144) with a 97.0% conversion rate.
Classified as: Notch signaling pathway

The Notch pathway is an evolutionally conserved signaling pathway which plays an important role in diverse developmental and physiological processes. These include cell-fate determination, tissue patterning and morphogenesis, cell differentiation, proliferation and cell death. The Notch pathway is named after the Drosophila mutants that showed irregular notches of missing tissue at the insect wing blade tips. The Notch gene was cloned in 1985. Proteins of the Notch families are single-pass transmembrane proteins that function both as cell surface receptors and nuclear transcriptional regulators. Four Notch receptors (Notch 1-4) have been identified in mammals. Mature Notch receptors are non-covalent heterodimers consisting of an extracellular subunit (NEC) and a transmembrane subunit (NTM). NEC possess multiple EGF-like repeats and three specialized Lin-Notch repeats (LNR) that forms a tight hydrophobic interaction with extracellular stump of NTM. This region masks an A disintegrin and metalloprotease (ADAM) cleavage site. The region where these two subunits interact is called the heterodimerization domain (HD). Notch ligands are also transmembrane proteins with multiple EGF-like repeats, a short cytoplasmic tail and a specialized delta-serrate-lag2 (DSL) domain at the N-terminus. There are five canonical Notch ligands i.e. Jagged (JAG1 and JAG2), Delta-like (DLL1, DLL3, DLL4) in mammals. Notch signaling activation occurs upon ligand-receptor binding, which are expressed on two adjacent cells. Ligand binding causes dissociation of NEC from NTM, unmasking the ADAM cleavage site. The NEC fragment is trans- endocytosed into the ligand expressing cells. The full-length receptor minus the NEC fragment is cleaved at the membrane by ADAM17 generating an intermediate, Notch extracellular truncation (NEXT). This is further cleaved by γ-secretase that generates an active Notch intracellular fragment (NIC) or Notch intracellular domain (NICD). The γ-secretase complex is composed of PSEN1, PSEN2, PSENEN, NCSTN and APH1 (A or B). Following these two cleavage steps, the NICD is released into the cytoplasm and translocates into the nucleus to regulate transcription of Notch target genes. Upon translocation into the nucleus, NICD binds to RBPJ which is a constitutive repressor of Notch signaling. RBPJ represses Notch target gene expression by recruiting a co-repressor complex, which includes NCOR1, NCOR2, SNW1, CIR, HDAC1, HDAC2, SPEN and FHL1 and SAP30. NICD binding to RBPJ replaces the co-repressor complex with a co-activator complex which includes MAML1-3, EP300 and SNW1. Primary Notch target genes include two families of transcriptional factors Hes, including HES1 and HES5 as well as Hey including HEY1 and HEY2. Other Notch target genes include CCND1, CDKN1A, GATA3 and PTCRA. CNTN1 acts as a functional ligand of Notch. This trans-extracellular interaction causes γ-secretase-dependent nuclear translocation of the NICD. This signaling is involved in oligodendrocyte precursor cell differentiation and upregulation of myelin-related protein MAG. In addition to the canonical Notch pathway, there is increasing evidence showing RBPJ independent non-canonical pathways. been fully characterized. Physical interaction of NOTCH-1IC with LCK- PI3K may mediate non-nuclear cross-talk with AKT, leading to survival signaling. Notch stimulation through AKT pathway leads to down regulation of MYC expression. Activation of SRC/STAT3 pathway by Notch signaling is dependent on the expression of Notch effector HES1 transcription factor. The induction of HES1 enhanced SRC phosphorylation. This activated SRC kinase was found to be responsible for the enhanced phosphorylation of STAT3. The HES1 and HES5 proteins associate with and facilitate the complex formation between JAK2 and STAT3, thus promoting STAT3 phosphorylation and activation. The activated STAT3 translocates from the cytoplasm to the nucleus and induces transcriptional activation of target gene expression (including HIF1A).

Please access this pathway at NetSlim database.

If you use this pathway, please cite following paper:
Kandasamy, K., Mohan, S. S., Raju, R., Keerthikumar, S., Kumar, G. S. S., Venugopal, A. K., Telikicherla, D., Navarro, J. D., Mathivanan, S., Pecquet, C., Gollapudi, S. K., Tattikota, S. G., Mohan, S., Padhukasahasram, H., Subbannayya, Y., Goel, R., Jacob, H. K. C., Zhong, J., Sekhar, R., Nanjappa, V., Balakrishnan, L., Subbaiah, R., Ramachandra, Y. L., Rahiman, B. A., Prasad, T. S. K., Lin, J., Houtman, J. C. D., Desiderio, S., Renauld, J., Constantinescu, S. N., Ohara, O., Hirano, T., Kubo, M., Singh, S., Khatri, P., Draghici, S., Bader, G. D., Sander, C., Leonard, W. J. and Pandey, A. (2010). NetPath: A public resource of curated signal transduction pathways.  Genome Biology . 11:R3.

How the pathway is wired:
- (ITCH, NUMB) leads to (NOTCH1, NOTCH2, NOTCH4, NOTCH3) (NUMB interacts with ITCH and cooperatively induce and enhance the ubiquitination of Notch 1 in HEK 293T cells and jurkat cells.)
- (NOTCH1, NOTCH2, NOTCH4, NOTCH3) leads to LCK
- (NOTCH1, NOTCH2, NOTCH4, NOTCH3) leads to (NOTCH1, NOTCH2, NOTCH4, NOTCH3) (dashed line; Translocation of NOTCH1 from Plasma membrane to Nucleus.The intracellular domain of NOTCH1 (NICD) translocates to nucleus.; Translocation of NOTCH2 from Plasma membrane to Nucleus.The intracellular domain of NOTCH2 (NICD) translocates to nucleus.; Translocation of NOTCH3 from Plasma membrane to Nucleus.The intracellular domain of NOTCH2 (NICD) translocates to nucleus.; Translocation of NOTCH4 from Plasma membrane to Nucleus.The intracellular domain of NOTCH2 (NICD) translocates to nucleus.)
- LCK leads to PIK3R1 (dashed line)
- (NOTCH1, NOTCH2, NOTCH4, NOTCH3) leads to RBPJ (NOTCH1 intracellular domain interacts with RBPJ.; NOTCH2 intracellular domain interacts with RBPJ in HEK-293 cells, NIH 3T3 cells and CHO cells.; NOTCH3 intracellular domain interacts with RBPJ in HEK-293 cells, NIH 3T3 cells and CHO cells.; NOTCH4 intracellular domain interacts with RBPJ in HEK-293 cells, NIH 3T3 cells and CHO cells.)
- (NOTCH1, NOTCH2, NOTCH4, NOTCH3) leads to NUMBL (NUMBL interacts with NOTCH1.)
- ADAM17 leads to (NOTCH1, NOTCH2, NOTCH4, NOTCH3) (Stimulation of Notch1 receptor with ligand JAG1 induces proteolytic cleavage at the A1710, V17111 site at the extracellular domain in bone marrow derived monocytic precursor cells.)
- (FBXW7, CUL1, SKP1) leads to (NOTCH1, NOTCH2, NOTCH4, NOTCH3) (Ubiquitination of NOTCH1 by SKP1A_CUL1_FBXW7.; Intracellular domain of NOTCH1 interacts with FBXW7; Ubiquitination of NOTCH4 by SKP1A_CUL1_FBXW7.; FBXW7 interacts with NOTCH4 through the WD40 repeats in Bosc23 cells.)
- (APH1B, APH1A, NCSTN, PSENEN, PSEN1) leads to (NOTCH1, NOTCH2, NOTCH4, NOTCH3)
- SRC {P} leads to STAT3 (dashed line; NOTCH stimulation leads to SRC mediated phosphorylation of STAT3 on Tyr 705 and its subsequent translocation in HeLa cells.)
- STAT3 leads to STAT3 (dashed line)
- STAT3 -> HIF1A RNA (transcription/translation) (Notch Signaling Stimulates HIF1-α Gene Expression in HeLa cells.)
- (TLE1 (LOC100061341), HES6, HES1) leads to JAK2
- (TLE1 (LOC100061341), HES6, HES1) leads to HES1 (On stimulation with notch ligands, HEY2 interacts with HES1 in 293T cells.)
- PIK3R2 leads to AKT1 (dashed line)
- AKT1 leads to MTOR (dashed line)
- MTOR leads to AKT dependent (dashed line)
- vesicle -- Ligand
- GSK3B leads to (NOTCH1, NOTCH2, NOTCH4, NOTCH3)
- HEY2 leads to (FHL1, HDAC2, HDAC1, NCOR2, NCOR1, SPEN, SAP30, CIR1 (CIRSR)) (On stimulation with notch ligands, HEY2 interacts with NCOR1 in 293T cells.)
- (FHL1, HDAC2, HDAC1, NCOR2, NCOR1, SPEN, SAP30, CIR1 (CIRSR)) leads to RBPJ (RBPJ interacts with FHL1 in 293T cells.; RBPJ interacts with CIR in the Vero cells.; RBPJ interacts with SPEN in the NIH3T3 and HEK-293 cells.; RBPJ interacts with NCOR1 in the NIH3T3 cells.; RBPJ interacts with NCOR2 in the NIH3T3 cells.; RBPJ interacts with HDAC1 in the NIH3T3 cells.)
- MAGEA1 leads to SNW1 (MAGEA1 interacts with SNW1 in COS-7 cells.)
- SNW1 leads to (NOTCH1, NOTCH2, NOTCH4, NOTCH3, RBPJ)
- (NOTCH1, NOTCH2, NOTCH4, NOTCH3, RBPJ) leads to (MAML1, MAML2, MAML3, EP300) (NOTCH1 intracellular domain-RBPJ interacts with MAML1 in a ternary complex in vitro.; Stimulation with Delta1 and Jagged2 on binding with NOTCH1 leads to NOTCH1 intracellular domain-RBPJ interaction with MAML2 to form a ternary complex in COS-7 cells, U20S cells.; Stimulation with Delta1 and Jagged2 on binding with NOTCH1 leads to NOTCH1 intracellular domain-RBPJ interaction with MAML3 to form a ternary complex in COS-7 cells, U20S cells.; Stimulation with Delta1 and Jagged2 on binding with NOTCH2 leads to NOTCH2 intracellular domain-RBPJ interacts with MAML2 to form a ternary complex in COS-7 cells, U20S cells.; Stimulation with Delta1 and Jagged2 on binding with NOTCH2 leads to NOTCH2 intracellular domain-RBPJ interaction with MAML3 to form a ternary complex in COS-7 cells, U20S cells.; Stimulation with Delta1 and Jagged2 on binding with NOTCH3 leads to NOTCH3 intracellular domain-RBPJ interaction with MAML2 to form a ternary complex in COS-7 cells, U20S cells.; Stimulation with Delta1 and Jagged2 on binding with NOTCH3 leads to NOTCH3 intracellular domain-RBPJ interaction with MAML3 to form a ternary complex in COS-7 cells, U20S cells.; Stimulation with Delta1 and Jagged2 on binding with NOTCH4 leads to NOTCH4 intracellular domain-RBPJ interaction with MAML2 to form a ternary complex in COS-7 cells, U20S cells.; Stimulation with Delta1 and Jagged2 on binding with NOTCH4 leads to NOTCH4 intracellular domain-RBPJ interaction with MAML3 to form a ternary complex in COS-7 cells, U20S cells.; EP300 interacts with NOTCH1 in HEK-293 cells.)
- (NOTCH1, NOTCH2, NOTCH4, NOTCH3, RBPJ) leads to DTX1 + NFKB1
- HDAC1 leads to NCOR2 (HDAC1 interacts with NCOR2 in NIH–3T3 and 293T cells.)
- HDAC2 leads to CIR1 (CIRSR) (CIR interacts with HDAC2 in the Vero cells.)
- RING1 leads to FHL1 (RING1 interacts with FHL1 in 293T cells.)
- (MAML1, MAML2, MAML3, EP300) -> HEY2 RNA (transcription/translation) (this step -> PTCRA RNA (transcription/translation); this step -> GATA3 RNA (transcription/translation); this step -> HEY1 RNA (transcription/translation); this step -> HES1 RNA (transcription/translation))
- EP300 leads to MAML1

Members (60): PTCRA, CDKN1A, MAML1, GATA3, NOTCH1, NOTCH2, NOTCH4, NOTCH3, MAML2, CCND1, APH1B, APH1A, NCSTN, PSENEN, PSEN1, MAML3, GSK3B, RING1, FHL1, HDAC2, HDAC1, HEY1, HES5, EP300, NCOR2, NCOR1, SPEN, SNW1, DLL4, DLL3, DLL1, JAG2, JAG1, ADAM17, RBPJ, SAP30, CIRSR, FBXW7, CUL1, SKP1, ITCH, NUMB, LOC100061341, NFKB1, PIK3R2, PIK3R1, LCK, MAGEA1, AKT1, MYC, MTOR, JAK2, STAT3, HES6, HES1, NUMBL, DTX1, HIF1A, SRC, HEY2

Diagram labels: Notch signaling pathway; Legend; mRNA; Protein; Enzyme complex; Protein-protein interaction; Protein-protein dissociation; Leads to through unknown mechanism; Positive regulation of gene expression; Negative regulation of gene expression; Auto catalysis; Acetylation; Deacetylation; Phosphorylation; Dephosphorylation; Sumoylation; Desumoylation; Ubiquitination; Deubiquitination; Methylation; Demethylation; Palmitoylation; Proteolytic cleavage; Inhibition; Transport; Induced catalysis; Translocation; Plasma membrane; Cytoplasm; Extracellular; Endosome; Endoplasmic reticulum; Golgi apparatus; Mitochondrion; Nucleus
References:
- Kandasamy K et al. (2010) NetPath: a public resource of curated signal transduction pathways. Genome Biol. PMID 20067622